One subsystem of EMBL GEMs Actinokineospora spheciospongiae EG49, a genome-scale metabolic model of Actinokineospora spheciospongiae EG49: 11 reactions and 7 genes.
The model file names no subsystems; reactions are grouped by the subsystem or pathway that their identifiers have in BiGG, VMH, KEGG or MetaCyc, so a group may be only a fragment of its pathway.

1. Palmitoyl CoA desaturase  n C160CoA   n C161CoA, EC 1.14.19.1
   H+ + NADPH + O2 + Palmitoyl-CoA (n-C16:0CoA) → 2 H2O + Hexadecenoyl-CoA (n-C16:1CoA) + NADP+  (cytosol)
   Genes: WP_052021876.1

2. FAO10
   ATP + 9 CoA + 7 FAD + 8 H2O + 8 NAD+ + Octadecenoate (n-C18:1) → 9 Acetyl-CoA + AMP + 7 FADH2 + 8 H+ + 8 NADH + Diphosphate  (cytosol)
   Genes: WP_035283969.1 and WP_035284248.1 and WP_035284251.1 and WP_035285468.1

3. FAO11
   ATP + 8 CoA + 6 FAD + 7 H2O + Hexadecenoate (n-C16:1) + 7 NAD+ → 8 Acetyl-CoA + AMP + 6 FADH2 + 7 H+ + 7 NADH + Diphosphate  (cytosol)
   Genes: WP_035283969.1 and WP_035284248.1 and WP_035284251.1 and WP_035285468.1

4. Fatty acid synthase  n C140, EC 2.3.1.85
   Dodecanoate (n-C12:0) + 3 H+ + Malonyl-CoA + 2 NADPH → CO2 + CoA + H2O + 2 NADP+ + Tetradecanoate (n-C14:0)  (cytosol)
   Genes: WP_035283330.1

5. Fatty acid oxidation (tetradecanoate)
   ATP + 7 CoA + 6 FAD + 6 H2O + 6 NAD+ + Tetradecanoate (n-C14:0) → 7 Acetyl-CoA + AMP + 6 FADH2 + 6 H+ + 6 NADH + Diphosphate  (cytosol)
   Genes: WP_035283969.1 and WP_035284248.1 and WP_035284251.1 and WP_035285468.1

6. PLCD
   H2O + Phosphatidyl 1D myo inositol → 1,2-Diacyl-sn-glycerol (dihexadecanoyl, n-C16:0) + H+ + 1D-myo-Inositol 1-phosphate  (cytosol)
   Genes: WP_084176209.1

7. PLIPA1E160, EC 3.1.1.32
   H2O + Phosphatidylethanolamine (dihexadecanoyl, n-C16:0) → 2-Acyl-sn-glycero-3-phosphoethanolamine (n-C16:0) + H+ + Hexadecanoate (n-C16:0)  (cytosol)

8. Fatty acid oxidation (n-C16:0)
   ATP + 8 CoA + 7 FAD + 7 H2O + Hexadecanoate (n-C16:0) + 7 NAD+ → 8 Acetyl-CoA + AMP + 7 FADH2 + 7 H+ + 7 NADH + Diphosphate  (cytosol)
   Genes: WP_035283969.1 and WP_035284248.1 and WP_035284251.1 and WP_035285468.1

9. PLIPA1E180, EC 3.1.1.32
   H2O + Phosphatidylethanolamine (dioctadecanoyl, n-C18:0) → 2-Acyl-sn-glycero-3-phosphoethanolamine (n-C18:0) + H+ + Octadecanoate (n-C18:0)  (cytosol)

10. Fatty acid oxidation (octadecanoate)
   ATP + 9 CoA + 8 FAD + 8 H2O + 8 NAD+ + Octadecanoate (n-C18:0) → 9 Acetyl-CoA + AMP + 8 FADH2 + 8 H+ + 8 NADH + Diphosphate  (cytosol)
   Genes: WP_035283969.1 and WP_035284248.1 and WP_035284251.1 and WP_035285468.1

11. FAS200
   3 H+ + Malonyl-CoA + 2 NADPH + Octadecanoate (n-C18:0) → CO2 + CoA + H2O + 2 NADP+ + Arachidic acid  (cytosol)

Genes: WP_052021876.1, WP_035283969.1, WP_035284248.1, WP_035284251.1, WP_035285468.1, WP_035283330.1, WP_084176209.1

Subsystem: Fatty Acid Metabolism